L-glutamate biosynthesis via GLT pathway in Exophiala xenobiotica

Class: Amino-acid biosynthesis. Proteins placed by automatic annotation (unreviewed entries).

Sub-pathway: L-glutamate from 2-oxoglutarate and L-glutamine (NAD(+) route)
Step 1 of 1: glutamate synthase (NADH) (EC 1.4.1.14). Genes: PV05_06184 (A0A0D2BML2)
  2 L-glutamate + NAD(+) = L-glutamine + 2-oxoglutarate + NADH + H(+) [RHEA:13753]
